A KEGG organism pathway
Organism: Hevea brasiliensis (rubber tree) (Eukaryotes > Plants > Eudicots > Spurge family)
Genes are placed on KEGG's reference pathway by orthology. The organism may not use every step.

## Reactions
- GM1 => GM2. GM1 + H2O <=> GM2 + D-Galactose (R06010, EC 3.2.1.23). Catalysed by beta-galactosidase: 110668067, 110668073.
- GM2 => GM3. GM2 + H2O <=> GM3 + N-Acetyl-D-galactosamine (R06004, EC 3.2.1.52). Catalysed by hexosaminidase: 110669332, 110650198, 110640126.

This pathway is Glycosphingolipid biosynthesis - ganglio series - Hevea brasiliensis (rubber tree).
KEGG pathway hbr00604
Class: Metabolism > Glycan biosynthesis and metabolism
